acetate conversion to acetyl-CoA

Organism: Elaeis guineensis
Source: OilpalmCyc enzyme list, placed on PMN pathways by enzyme name (computationally predicted pathway/genome database)

Identifier: PWY0-1313
Synonyms: acetic acid conversion to acetyl-CoA
Pathway class: Carboxylic Acid Degradation
Evidence in the reference record: experimental

Summary (from the reference record of this pathway):
This pathway is widely spread, and is found in archaea, bacteria and eukarya.

When halophilic archaebacteria grow on glucose they form acetate which is excreted into the medium. This conversion is catalyzed by the enzyme acetate-CoA ligase (ADP-forming) (see acetate formation from acetyl-CoA II). In stationary phase the cells consume the excreted acetate, in a pathway that involves its conversion back to acetyl-CoA. This reverse reaction is not catalyzed by acetate-CoA ligase (ADP-forming), but by acetyl-CoA synthetase (AMP-forming) [PMID 11409546].

In yeasts, respiratory dissimilation of pyruvate is initiated by its conversion into acetyl-CoA, which occurs either a direct reaction catalyzed by the mitochondrial pyruvate dehydrogenase complex, or via an indirect route, involving pyruvate decarboxylase, acetaldehyde dehydrogenase and acetyl-coenzyme A synthetase [PMID 13522696, 8012582].

Acetate plays multiple roles in the metabolism of Escherichia coli K-12. In the absence of other substrates acetate can serve as a total source of carbon and energy. The acs pathway (named after the acs gene, which encodes acetyl-CoA synthetase (AMP-forming) in this organism) is an inducible pathway that plays a major role in the aerobic utilization of acetate. Mutant strains blocked in the acs pathway grow poorly on acetate. Mutants blocked in both pathways are unable to grow on acetate. Because it is a high-affinity system, the acs pathway is the major scavenger of acetate when extracellular concentrations of it are low. It also enables Escherichia coli to utilize propanoate. Reviewed in Clark, D.P. and John E. Cronan. EcoSal module 3.4.4 [ECOSAL].

Reactions in order:
1. coenzyme A + acetate + ATP <=> acetyl-CoA + diphosphate + AMP (EC 6.2.1.1; ACETATE--COA-LIGASE-RXN)
   enzyme: acetyl-CoA synthetase (AMP-forming), encoded by p5.00_sc00046_p0009, p5.00_sc00007_p0292, p5.00_sc00177_p0035, p5.00_sc00070_p0012, p5.00_sc00027_p0152, p5.00_sc00005_p0156

Genes (6): p5.00_sc00046_p0009, p5.00_sc00007_p0292, p5.00_sc00177_p0035, p5.00_sc00070_p0012, p5.00_sc00027_p0152, p5.00_sc00005_p0156
